L-homocysteine biosynthesis in Spathaspora passalidarum NRRL Y-27907

Class: Amino-acid biosynthesis. Proteins placed by automatic annotation (unreviewed entries).

Sub-pathway: L-homocysteine from S-adenosyl-L-homocysteine
Step 1 of 1: adenosylhomocysteinase (EC 3.13.2.1). Genes: SPAPADRAFT_63004 (G3ASF9)
  S-adenosyl-L-homocysteine + H2O = L-homocysteine + adenosine [RHEA:21708]
